AGORA2 Burkholderiales bacterium 1 1 47: genome-scale metabolic model of Burkholderiales bacterium 1 1 47 (version 2.01)
AGORA2 reconstructs the metabolism of human-associated microbes: drafts from KBase/ModelSEED refined with the DEMETER pipeline (Heinken et al. 2023, PMID 36658342).

The model has 1069 reactions, 1022 metabolites and 556 genes. Metabolites by compartment: cytosol 816, extracellular space 103, periplasm 103.

Subsystems (reactions, genes):
- Transport, periplasmatic: 205, 0
- Glycerophospholipid metabolism: 149, 11
- Fatty acid synthesis: 124, 12
- Exchange/demand reaction: 109, 100
- Nucleotide interconversion: 54, 23
- Lipopolysaccharide biosynthesis: 30, 19
- Reactions with no subsystem: 22, 8
- Valine, leucine, and isoleucine metabolism: 20, 15
- Folate metabolism: 19, 14
- Cell wall biosynthesis: 19, 15
- Peptide metabolism: 18, 5
- Glycolysis/gluconeogenesis: 17, 14
- Citric acid cycle: 14, 49
- Arginine and proline metabolism: 14, 14
- Glycine, serine, alanine, and threonine metabolism: 12, 13
- Phenylalanine metabolism: 12, 15
- Histidine metabolism: 12, 12
- Lysine metabolism: 11, 13
- CoA synthesis: 11, 9
- Purine synthesis: 11, 11
- Pyrimidine catabolism: 10, 5
- Terpenoid backbone biosynthesis: 10, 8
- Methionine and cysteine metabolism: 9, 8
- Vitamin B2 metabolism: 9, 8
- Pyrimidine synthesis: 9, 16
- Pyruvate metabolism: 8, 11
- Pentose phosphate pathway: 8, 7
- NAD metabolism: 8, 7
- Alanine and aspartate metabolism: 7, 23
- Ubiquinone and other terpenoid-quinone biosynthesis: 7, 7
- Vitamin B6 metabolism: 6, 6
- Urea cycle: 6, 7
- Heme synthesis: 6, 5
- Aminosugar metabolism: 6, 7
- Thiamine metabolism: 6, 6
- Glutamate metabolism: 5, 9
- Purine catabolism: 4, 5
- Glutathione metabolism: 4, 6
- Drug metabolism: 4, 2
- Glyoxylate and dicarboxylate metabolism: 4, 10
- Tyrosine metabolism: 4, 7
- Tryptophan metabolism: 4, 3
- Pentose and glucuronate interconversions: 3, 3
- Nucleotide salvage pathway: 3, 3
- Tetrahydrobiopterin metabolism: 3, 2
- Inositol phosphate metabolism: 3, 1
- Sulfur metabolism: 3, 2
- Fatty acid oxidation: 2, 3
- Biotin metabolism: 2, 3
- Benzoate degradation: 2, 3
- Vitamin B12 metabolism: 2, 2
- Cholesterol metabolism: 2, 2
- Fructose and mannose metabolism: 2, 2
- Nucleotide sugar metabolism: 2, 2
- Galactose metabolism: 2, 3
- tRNA Charging: 2, 2
- Nitrogen metabolism: 2, 1
- ROS detoxification: 2, 2
- Beta-alanine metabolism: 1, 1
- Miscellaneous: 1, 1
- Oxidative phosphorylation: 1, 1
- Others: 1, 1
- Unassigned: 1, 1

Biomass reaction biomass525: 0.0078094 acyl carrier protein + 0.092476 Peptidoglycan polymer (n subunits) + 0.50006 L-alanine + 0.0078094 S-Adenosyl-L-methionine + 0.28827 L-arginine + 0.23468 L-asparagine + 0.23468 L-aspartate + 40.1701 ATP + 0.0078094 calcium(2+) + 0.0078094 Chloride + 0.0078094 Coenzyme A + 0.0078094 Co2+ + 0.025039 core oligosaccharide lipid A + 0.12988 CTP + 0.0078094 Cu2+ + 0.08898 L-cysteine + 0.011747 dATP + 0.011747 dCTP + 0.011747 dGTP + DNA replication + 0.02504 dTDP-L-rhamnose + 0.011747 dTTP + 0.0078094 Flavin adenine dinucleotide oxidized + 0.0078094 Fe2+ + 0.0078094 Fe3+ + 0.25601 L-glutamine + 0.25601 L-glutamate + 0.5958 Glycine + 0.2091 GTP + 34.7965 Water + 0.092623 L-histidine + 0.28255 L-isoleucine + 0.0078094 potassium + 0.02504 KDO(2)-lipid IV(A) with laurate + 0.43866 L-leucine + 0.33355 L-lysine + 0.14934 L-methionine + 0.0078094 magnesium + 0.0078094 Mn2+ + 0.0078094 Nicotinamide adenine dinucleotide + 0.0078094 Nicotinamide adenine dinucleotide phosphate + 0.18056 L-phenylalanine + 0.21543 L-proline + Protein biosynthesis + 0.0078094 Pyridoxal 5-phosphate + 0.0078094 Riboflavin + RNA transcription + 0.2097 L-serine + 0.0078094 sulfate + 0.24665 L-threonine + 0.055157 L-tryptophan + 0.13425 L-tyrosine + 0.092476 Undecaprenyl diphosphate + 0.14027 UTP + 0.4116 L-valine + 0.0078094 Zinc => 0.092476 Peptidoglycan polymer (n-1 subunits) + 40 ADP + 0.0078094 apoprotein + Produced biomass + 40 proton + 39.9922 hydrogenphosphate + 0.6024 Diphosphate